A KEGG organism pathway
Organism: Thermochaetoides thermophila (Eukaryotes > Fungi > Ascomycetes > Sordariomycetes)
Derived from the reference map by orthology, which does not show that the pathway is active here.

## Reaction sequence 1
1. trans,trans-Farnesyl diphosphate => Presqualene diphosphate. 2 trans,trans-Farnesyl diphosphate <=> Diphosphate + Presqualene diphosphate (R00702, EC 2.5.1.21). Catalysed by farnesyl-diphosphate farnesyltransferase: CTHT_0047830.
2. Presqualene diphosphate => Squalene. Presqualene diphosphate + NADPH + H+ <=> Diphosphate + Squalene + NADP+ (R02872, EC 2.5.1.21). Catalysed by farnesyl-diphosphate farnesyltransferase: CTHT_0047830.
3. Squalene => (S)-2,3-Epoxysqualene. Squalene + Oxygen + [Reduced NADPH---hemoprotein reductase] <=> (S)-2,3-Epoxysqualene + [Oxidized NADPH---hemoprotein reductase] + H2O (R02874, EC 1.14.14.17). Catalysed by squalene monooxygenase: CTHT_0032780, CTHT_0018980.
4. (S)-2,3-Epoxysqualene <=> Lanosterol (R03199, EC 5.4.99.7). Catalysed by lanosterol synthase: CTHT_0027770.
5. Lanosterol => 4,4-Dimethyl-5alpha-cholesta-8,14,24-trien-3beta-ol. Lanosterol + 3 [Reduced NADPH---hemoprotein reductase] + 3 Oxygen <=> 4,4-Dimethyl-5alpha-cholesta-8,14,24-trien-3beta-ol + Formate + 3 [Oxidized NADPH---hemoprotein reductase] + 4 H2O (R05640, EC 1.14.14.154). Catalysed by sterol 14alpha-demethylase: CTHT_0058120.
6. 4,4-Dimethyl-5alpha-cholesta-8,14,24-trien-3beta-ol => 14-Demethyllanosterol. 14-Demethyllanosterol + NADP+ <=> 4,4-Dimethyl-5alpha-cholesta-8,14,24-trien-3beta-ol + NADPH + H+ (R05639, EC 1.3.1.70). Catalysed by Delta14-sterol reductase: CTHT_0022090.
7. 14-Demethyllanosterol => 4alpha-Methylzymosterol-4-carboxylate. 14-Demethyllanosterol + 6 Ferrocytochrome b5 + 3 Oxygen + 6 H+ <=> 4alpha-Methylzymosterol-4-carboxylate + 6 Ferricytochrome b5 + 4 H2O (R07509, EC 1.14.18.9). Catalysed by methylsterol monooxygenase: CTHT_0032630.
8. 4alpha-Methylzymosterol-4-carboxylate => 3-Keto-4-methylzymosterol. 4alpha-Methylzymosterol-4-carboxylate + NADP+ <=> 3-Keto-4-methylzymosterol + NADPH + H+ + CO2 (R07494, EC 1.1.1.170). Catalysed by sterol-4alpha-carboxylate 3-dehydrogenase (decarboxylating): CTHT_0009530.
9. 3-Keto-4-methylzymosterol => 4alpha-Methylzymosterol. 3-Keto-4-methylzymosterol + NADPH + H+ <=> 4alpha-Methylzymosterol + NADP+ (R07495, EC 1.1.1.270). Catalysed by 3-keto steroid reductase: CTHT_0040790.
10. 4alpha-Methylzymosterol => 4alpha-Carboxy-5alpha-cholesta-8,24-dien-3beta-ol. 4alpha-Methylzymosterol + 6 Ferrocytochrome b5 + 3 Oxygen + 6 H+ <=> 4alpha-Carboxy-5alpha-cholesta-8,24-dien-3beta-ol + 6 Ferricytochrome b5 + 4 H2O (R12403, EC 1.14.18.9). Catalysed by methylsterol monooxygenase: CTHT_0032630.
11. 4alpha-Carboxy-5alpha-cholesta-8,24-dien-3beta-ol => Zymosterone. 4alpha-Carboxy-5alpha-cholesta-8,24-dien-3beta-ol + NADP+ <=> Zymosterone + NADPH + H+ + CO2 (R12404, EC 1.1.1.170). Catalysed by sterol-4alpha-carboxylate 3-dehydrogenase (decarboxylating): CTHT_0009530.
12. Zymosterone => Zymosterol. Zymosterone + NADPH + H+ <=> Zymosterol + NADP+ (R12405, EC 1.1.1.270). Catalysed by 3-keto steroid reductase: CTHT_0040790.
13. Zymosterol => Fecosterol. S-Adenosyl-L-methionine + Zymosterol <=> S-Adenosyl-L-homocysteine + Fecosterol (R04427, EC 2.1.1.41). Catalysed by sterol 24-C-methyltransferase: CTHT_0006340.
14. Fecosterol <=> Episterol (R07497). Catalysed by C-8 sterol isomerase: CTHT_0062240.
15. Episterol => 5-Dehydroepisterol. Episterol + 2 Ferrocytochrome b5 + Oxygen + 2 H+ <=> 5-Dehydroepisterol + 2 Ferricytochrome b5 + 2 H2O (R07491, EC 1.14.19.20). Catalysed by Delta7-sterol 5-desaturase: CTHT_0019590.
16. 5-Dehydroepisterol => Ergosta-5,7,22,24(28)-tetraen-3beta-ol. 5-Dehydroepisterol + NADPH + H+ + Oxygen <=> Ergosta-5,7,22,24(28)-tetraen-3beta-ol + NADP+ + 2 H2O (R07506, EC 1.14.19.41). Catalysed by sterol 22-desaturase: CTHT_0029760.
17. Ergosta-5,7,22,24(28)-tetraen-3beta-ol => Ergosterol. Ergosterol + NADP+ <=> Ergosta-5,7,22,24(28)-tetraen-3beta-ol + NADPH + H+ (R05641, EC 1.3.1.71). Catalysed by Delta24(24(1))-sterol reductase: CTHT_0066940.
18. Ergosterol => Vitamin D2. Ergosterol + hn <=> Vitamin D2 (R03677). Non-enzymatic.

## Reaction sequence 2 (genes listed for only part of it)
1. trans,trans-Farnesyl diphosphate => Presqualene diphosphate. Reaction R00702 (CTHT_0047830), as in step 1 of reaction sequence 1.
2. Presqualene diphosphate => Squalene. Reaction R02872 (CTHT_0047830), as in step 2 of reaction sequence 1.
3. Squalene => (S)-2,3-Epoxysqualene. Reaction R02874 (CTHT_0032780, CTHT_0018980), as in step 3 of reaction sequence 1.
4. (S)-2,3-Epoxysqualene => Lanosterol. Reaction R03199 (CTHT_0027770), as in step 4 of reaction sequence 1.
5. Lanosterol => 4,4-Dimethyl-5alpha-cholesta-8,14,24-trien-3beta-ol. Reaction R05640 (CTHT_0058120), as in step 5 of reaction sequence 1.
6. 4,4-Dimethyl-5alpha-cholesta-8,14,24-trien-3beta-ol => 14-Demethyllanosterol. Reaction R05639 (CTHT_0022090), as in step 6 of reaction sequence 1.
7. 14-Demethyllanosterol => 4alpha-Methylzymosterol-4-carboxylate. Reaction R07509 (CTHT_0032630), as in step 7 of reaction sequence 1.
8. 4alpha-Methylzymosterol-4-carboxylate => 3-Keto-4-methylzymosterol. Reaction R07494 (CTHT_0009530), as in step 8 of reaction sequence 1.
9. 3-Keto-4-methylzymosterol => 4alpha-Methylzymosterol. Reaction R07495 (CTHT_0040790), as in step 9 of reaction sequence 1.
10. 4alpha-Methylzymosterol => 4alpha-Carboxy-5alpha-cholesta-8,24-dien-3beta-ol. Reaction R12403 (CTHT_0032630), as in step 10 of reaction sequence 1.
11. 4alpha-Carboxy-5alpha-cholesta-8,24-dien-3beta-ol => Zymosterone. Reaction R12404 (CTHT_0009530), as in step 11 of reaction sequence 1.
12. Zymosterone => Zymosterol. Reaction R12405 (CTHT_0040790), as in step 12 of reaction sequence 1.
13. Zymosterol <=> 5alpha-Cholest-8-en-3beta-ol. Reaction R07498. No gene is listed for this step.
14. 5alpha-Cholest-8-en-3beta-ol => Lathosterol. Lathosterol <=> 5alpha-Cholest-8-en-3beta-ol (R03353, EC 5.3.3.5). Catalysed by cholestenol Delta-isomerase: CTHT_0027470.
15. Lathosterol => 7-Dehydrocholesterol. Lathosterol + 2 Ferrocytochrome b5 + Oxygen + 2 H+ <=> 7-Dehydrocholesterol + 2 Ferricytochrome b5 + 2 H2O (R07215, EC 1.14.19.20). Catalysed by Delta7-sterol 5-desaturase: CTHT_0019590.
16. 7-Dehydrocholesterol => Cholesterol. Reaction R01451 or R01456. No gene is listed for this step.

## Further reactions
  Cycloartenol => 24-Methylidenecycloartanol. Cycloartenol + S-Adenosyl-L-methionine <=> 24-Methylidenecycloartanol + S-Adenosyl-L-homocysteine (R07481, EC 2.1.1.41). Catalysed by sterol 24-C-methyltransferase: CTHT_0006340.
  Obtusifoliol => 4alpha-Methyl-5alpha-ergosta-8,14,24(28)-trien-3beta-ol. Obtusifoliol + 3 [Reduced NADPH---hemoprotein reductase] + 3 Oxygen <=> 4alpha-Methyl-5alpha-ergosta-8,14,24(28)-trien-3beta-ol + Formate + 3 [Oxidized NADPH---hemoprotein reductase] + 4 H2O (R05731, EC 1.14.14.154). Catalysed by sterol 14alpha-demethylase: CTHT_0058120.
  4alpha-Methyl-5alpha-ergosta-8,14,24(28)-trien-3beta-ol => 4alpha-Methylfecosterol. 4alpha-Methyl-5alpha-ergosta-8,14,24(28)-trien-3beta-ol + NADPH + H+ <=> 4alpha-Methylfecosterol + NADP+ (R07483, EC 1.3.1.70). Catalysed by Delta14-sterol reductase: CTHT_0022090.
  4alpha-Methylfecosterol <=> 24-Methylenelophenol (R07484, EC 5.3.3.5). Catalysed by cholestenol Delta-isomerase: CTHT_0027470.
  Delta7-Avenasterol => 5-Dehydroavenasterol. Delta7-Avenasterol + 2 Ferrocytochrome b5 + Oxygen + 2 H+ <=> 5-Dehydroavenasterol + 2 Ferricytochrome b5 + 2 H2O (R07486, EC 1.14.19.20). Catalysed by Delta7-sterol 5-desaturase: CTHT_0019590.
  Episterol => 5,7,24(28)-Ergostatrienol. Episterol + 2 Ferrocytochrome b5 + Oxygen + 2 H+ <=> 5,7,24(28)-Ergostatrienol + 2 Ferricytochrome b5 + 2 H2O (R07505). Catalysed by Delta7-sterol 5-desaturase: CTHT_0019590.
  Lanosterol => 4,4-Dimethyl-5alpha-cholesta-8,14,24-trien-3beta-ol. Lanosterol + 6 Reduced ferredoxin + 6 H+ + 3 Oxygen <=> 4,4-Dimethyl-5alpha-cholesta-8,14,24-trien-3beta-ol + Formate + 6 Oxidized ferredoxin + 4 H2O (R12323, EC 1.14.15.36). Catalysed by sterol 14alpha-demethylase: CTHT_0058120.
  Zymosterol <=> 5alpha-Cholesta-7,24-dien-3beta-ol (R04804, EC 5.3.3.5). Catalysed by cholestenol Delta-isomerase: CTHT_0027470.
  Cholesterol <=> Cholesterol ester. Acyl-CoA + Cholesterol <=> CoA + Cholesterol ester (R01461, EC 2.3.1.26). Catalysed by sterol O-acyltransferase: CTHT_0068350.
  Cholesterol ester => Cholesterol. Cholesterol ester + H2O <=> Cholesterol + Fatty acid (R01462, EC 3.1.1.13). Catalysed by lysosomal acid lipase/cholesteryl ester hydrolase: CTHT_0013390; TAG lipase / steryl ester hydrolase / phospholipase A2 / LPA acyltransferase: CTHT_0047600.

This pathway is Steroid biosynthesis - Thermochaetoides thermophila.
KEGG pathway cthr00100
Class: Metabolism > Lipid metabolism

## Modules complete in this genome
  Ergocalciferol biosynthesis, FPP => ergosterol/ergocalciferol (M00102)
